Organism: Oceanibaculum indicum P24. Proteins placed by automatic annotation (unreviewed entries).

Member: apolipoprotein N-acyltransferase (EC 2.3.1.269). Genes: lnt (P24_02356, K2J5M1)
  N-terminal S-1,2-diacyl-sn-glyceryl-L-cysteinyl-[lipoprotein] + a glycerophospholipid = N-acyl-S-1,2-diacyl-sn-glyceryl-L-cysteinyl-[lipoprotein] + a 2-acyl-sn-glycero-3-phospholipid + H(+) [RHEA:48228]

Pathway: lipoprotein biosynthesis (N-acyl transfer) (protein modification) in Oceanibaculum indicum P24.
